4-aminobutanoate degradation III

Organism: Pseudomonas fluorescens SBW25
Source: PFLU216595Cyc 22.5 (computationally predicted pathway/genome database)

Reactions in order:
1. 4-aminobutanoate + 2-oxoglutarate => succinate semialdehyde + L-glutamate (EC 2.6.1.19; GABATRANSAM-RXN)
   enzyme: 4-aminobutyrate transaminase, encoded by gabT (PFLU_RS19725)
2. succinate semialdehyde + NAD(P)+ + H2O => NAD(P)H + succinate + 2 H+ (EC 1.2.1.16; RXN0-5293)
   enzyme: NAD-dependent succinate-semialdehyde dehydrogenase, encoded by gabD (PFLU_RS09560), PFLU_RS00910

Genes (3): gabT, gabD, PFLU_RS00910

Identifier: PWY-6536
Synonyms: γ-amino-butyrate shunt; GABA degradation
Pathway class: 4-Aminobutanoate Degradation
Linked pathways: succinate -> TCA cycle I (prokaryotic)
Evidence: computational
